Organism: Ostreococcus lucimarinus
Source: MapMan bin assignment (Mercator4 X4, Ensembl Plants 39)

ATM-type transport component (3):
- OSTLU_13171 (ABC(ABCB) family transporter: mitochondrial ATM1-like protein (ABCB))
- OSTLU_28662 (ABC(ABCB) family transporter: mitochondrial homolog (ABCB))
- OSTLU_50812 (ABC(ABCB) family transporter: mitochondrial ATM1-like protein (ABCB))

ERV1 component (2):
OSTLU_8592 OSTLU_8108

MapMan bin: Coenzyme metabolism > iron-sulfur cluster assembly machineries > mitochondrial ISC system > export machinery
Identifier: 7.11.2.3
Parent bin: Coenzyme metabolism > iron-sulfur cluster assembly machineries > mitochondrial ISC system
Child terms with annotated genes: Coenzyme metabolism > iron-sulfur cluster assembly machineries > mitochondrial ISC system > export machinery > ATM-type transport component (3); Coenzyme metabolism > iron-sulfur cluster assembly machineries > mitochondrial ISC system > export machinery > ERV1 component (2)
